Carnitine shuttle (peroxisomal) in Rhinopithecus roxellana
Subsystem of 61622 (GEMsforTrophicLevels), a genome-scale metabolic model of Rhinopithecus roxellana. It holds 8 reactions and 7 genes.

reaction | equation | compartment | EC | gene rule | PMID
HMR_3027 | L-carnitine [cytosol] + malonyl-carnitin [peroxisome] <-> L-carnitine [peroxisome] + malonyl-carnitin [cytosol] | several | - | - | 14598172, 18406340, 6361812, 8132483, 1735445, 1988962, 2351134, 2355017, 7892212
HMR_3028 | CoA + malonyl-carnitin <-> L-carnitine + malonyl-CoA | peroxisome | 2.3.1.21 | CPT1C or CPT1B or CPT1A | 1735445, 1988962, 2355017, 6361812, 7892212
HMR_3029 | L-carnitine [cytosol] + O-acetylcarnitine [peroxisome] <-> L-carnitine [peroxisome] + O-acetylcarnitine [cytosol] | several | - | CRAT | 14598172, 1735445, 18406340, 1988962, 2351134, 2355017, 6361812, 7892212, 8132483
HMR_3030 | CoA + O-acetylcarnitine <-> acetyl-CoA + L-carnitine | peroxisome | 2.3.1.7 | CRAT | 2351134, 12562770, 14598172, 6361812, 8132483
HMR_3033 | L-carnitine [cytosol] + L-octanoylcarnitine [peroxisome] <-> L-carnitine [peroxisome] + L-octanoylcarnitine [cytosol] | several | - | SLC25A20 or SLC25A29 | 14598172, 18406340, 6361812, 8132483, 1735445, 1988962, 2351134, 2355017, 7892212
HMR_3034 | CoA + L-octanoylcarnitine <-> L-carnitine + octanoyl-CoA | peroxisome | 2.3.1.137 | CROT | 1735445, 1988962, 2355017, 6361812, 7892212
HMR_3035 | L-carnitine [cytosol] + O-propanoylcarnitine [peroxisome] <-> L-carnitine [peroxisome] + O-propanoylcarnitine [cytosol] | several | - | SLC25A20 or SLC25A29 | -
HMR_3037 | CoA + O-propanoylcarnitine <-> L-carnitine + propanoyl-CoA | peroxisome | 2.3.1.137 | CRAT | 2351134, 12562770

Genes: CPT1C, CPT1B, CPT1A, CRAT, SLC25A20, SLC25A29, CROT